Disease: Singleton-Merten Syndrome 2
Species: Mus musculus
Database: Rat Genome Database disease ontology annotations
Description: A syndrome with variable expression of glaucoma, aortic calcification, and skeletal abnormalities, without dental anomalies. (OMIM)
Identifier: DOID:9002133
Synonyms: SGMRT2
Parent terms: is a Singleton Merten Syndrome
Evidence codes: ISO sequence orthology

Genes annotated directly (1):
- Rigi (RNA sensor RIG-I): ISO from OMIM; ISO from ClinVar PMID:19859543
